C21-steroid hormone metabolism in Sylvietta virens

Class: Lipid metabolism. Proteins placed by automatic annotation (unreviewed entries).

Member: cholesterol monooxygenase (side-chain-cleaving) (EC 1.14.15.6). Genes: Cyp11a1 (SYLVIR_R02845, A0A7L0LQY6)
  6 reduced [adrenodoxin] + cholesterol + 3 O2 + 6 H(+) = 4-methylpentanal + pregnenolone + 6 oxidized [adrenodoxin] + 4 H2O [RHEA:35739]
